FAD biosynthesis in Phytohabitans flavus

Class: Cofactor biosynthesis. Proteins placed by automatic annotation (unreviewed entries).

Sub-pathway: FAD from FMN
Step 1 of 1: FAD synthase (EC 2.7.7.2); riboflavin kinase (EC 2.7.1.26). Genes: Pflav_087280 (A0A6F8Y8K2)
  FMN + ATP + H(+) = FAD + diphosphate [RHEA:17237]
  riboflavin + ATP = FMN + ADP + H(+) [RHEA:14357]
